Nitrate reduction (assimilation) in Comamonas aquatica DA1877

Class: Nitrogen metabolism. Proteins placed by automatic annotation (unreviewed entries).

Other members. Genes: AX13_03155 (A0A014NK83)
